# Carotenoid biosynthesis - Sediminicurvatus halobius
KEGG pathway shai00906
Organism: Sediminicurvatus halobius (Prokaryotes > Bacteria > other Gammaproteobacteria > Sediminicurvatus)
Genes are placed on KEGG's reference pathway by orthology. The organism may not use every step.
Class: Metabolism > Metabolism of terpenoids and polyketides

## Lycopene biosynthesis, geranylgeranyl-PP => lycopene (module M00097, complete in this genome)
1. Geranylgeranyl diphosphate => Prephytoene diphosphate. 2 Geranylgeranyl diphosphate <=> Diphosphate + Prephytoene diphosphate (R02065, EC 2.5.1.32). Catalysed by 15-cis-phytoene synthase: LMH63_03720, LMH63_08370, LMH63_11065.
2. Prephytoene diphosphate => 15-cis-Phytoene. Prephytoene diphosphate <=> Diphosphate + 15-cis-Phytoene (R04218, EC 2.5.1.32). Catalysed by 15-cis-phytoene synthase: LMH63_03720, LMH63_08370, LMH63_11065.
3. 15-cis-Phytoene => 15,9'-dicis-Phytofluene. Reaction R09653. No gene is listed for this step.
4. 15,9'-dicis-Phytofluene => 9,15,9'-tricis-zeta-Carotene. Reaction R09654. No gene is listed for this step.
5. 9,15,9'-tricis-zeta-Carotene => 9,9'-dicis-zeta-Carotene. Reaction R09655. No gene is listed for this step.
6. 9,9'-dicis-zeta-Carotene => 7,9,9'-tricis-Neurosporene. Reaction R09656. No gene is listed for this step.
7. 7,9,9'-tricis-Neurosporene => 7,9,7',9'-tetracis-Lycopene. Reaction R09658. No gene is listed for this step.
8. 7,9,7',9'-tetracis-Lycopene => Lycopene. Reaction R07512. No gene is listed for this step.
9. From the product of step 2: 15-cis-Phytoene => all-trans-Phytofluene. 15-cis-Phytoene + Acceptor <=> all-trans-Phytofluene + Reduced acceptor (R09692, EC 1.3.99.28, 1.3.99.29, 1.3.99.31). Catalysed by phytoene desaturase: crtI (LMH63_11070).
10. all-trans-Phytofluene => all-trans-zeta-Carotene. all-trans-Phytofluene + Acceptor <=> all-trans-zeta-Carotene + Reduced acceptor (R04787, EC 1.3.99.28, 1.3.99.29, 1.3.99.31). Catalysed by phytoene desaturase: crtI.
11. all-trans-zeta-Carotene => all-trans-Neurosporene. all-trans-zeta-Carotene + Reduced acceptor + Oxygen <=> all-trans-Neurosporene + 2 H2O + Acceptor (R04798, EC 1.3.99.26, 1.3.99.28, 1.3.99.31). Catalysed by phytoene desaturase: crtI.
12. all-trans-Neurosporene => Lycopene. all-trans-Neurosporene + Reduced acceptor + Oxygen <=> Lycopene + Acceptor + 2 H2O (R04800, EC 1.3.99.26, 1.3.99.31). Catalysed by phytoene desaturase: crtI.

## Zeaxanthin biosynthesis, lycopene => beta-carotene => zeaxanthin (module M01045, partly present)
1. Lycopene <=> gamma-Carotene (R05341, EC 5.5.1.19). Catalysed by lycopene beta-cyclase: LMH63_11060.
2. gamma-Carotene <=> beta-Carotene (R03824, EC 5.5.1.19). Catalysed by lycopene beta-cyclase: LMH63_11060.
3. beta-Carotene => beta-Cryptoxanthin. Reaction R07558. No gene is listed for this step.
4. beta-Cryptoxanthin => Zeaxanthin. Reaction R07559. No gene is listed for this step.

## Further reactions
* delta-Carotene <=> alpha-Carotene (R06962, EC 5.5.1.19). Catalysed by lycopene beta-cyclase: LMH63_11060.
* Prephytoene diphosphate => 15-cis-Phytoene. Prephytoene diphosphate <=> all-trans-Phytoene + Diphosphate (R07270, EC 2.5.1.32). Catalysed by 15-cis-phytoene synthase: LMH63_03720, LMH63_08370, LMH63_11065.
* all-trans-Neurosporene <=> beta-Zeacarotene (R04801, EC 5.5.1.19). Catalysed by lycopene beta-cyclase: LMH63_11060.
* beta-Zeacarotene <=> 7,8-Dihydro-beta-carotene (R07856, EC 5.5.1.19). Catalysed by lycopene beta-cyclase: LMH63_11060.

## Modules complete in this genome
* Lycopene biosynthesis, geranylgeranyl-PP => lycopene (M00097)
